Pathway: Aminoacyl-tRNA biosynthesis - Paenibacillus polymyxa CR1
KEGG pathway ppol00970
Organism: Paenibacillus polymyxa CR1 (Prokaryotes > Bacteria > Bacilli > Paenibacillus)
Derived from the reference map by orthology, which does not show that the pathway is active here.
Class: Genetic Information Processing > Translation

Reactions:
* L-Tyrosine => L-Tyrosyl-tRNA(Tyr). ATP + L-Tyrosine + tRNA(Tyr) <=> AMP + Diphosphate + L-Tyrosyl-tRNA(Tyr) (R02918, EC 6.1.1.1). Catalysed by tyrosyl-tRNA synthetase: X809_31980.
* L-Alanine => L-Alanyl-tRNA. ATP + L-Alanine + tRNA(Ala) <=> AMP + Diphosphate + L-Alanyl-tRNA (R03038, EC 6.1.1.7). Catalysed by alanyl-tRNA synthetase: alaS (X809_35110), X809_37900.
* L-Arginine => L-Arginyl-tRNA(Arg). ATP + L-Arginine + tRNA(Arg) <=> AMP + Diphosphate + L-Arginyl-tRNA(Arg) (R03646, EC 6.1.1.19). Catalysed by arginyl-tRNA synthetase: X809_10665.
* L-Asparagine => L-Asparaginyl-tRNA(Asn). ATP + L-Asparagine + tRNA(Asn) <=> AMP + Diphosphate + L-Asparaginyl-tRNA(Asn) (R03648, EC 6.1.1.22). Catalysed by asparaginyl-tRNA synthetase: X809_30795.
* L-Asparaginyl-tRNA(Asn) => L-Aspartyl-tRNA(Asn). L-Asparaginyl-tRNA(Asn) + L-Glutamate + Orthophosphate + ADP <=> L-Aspartyl-tRNA(Asn) + L-Glutamine + ATP + H2O (R04212, EC 6.3.5.6). Catalysed by aspartyl-tRNA(Asn)/glutamyl-tRNA(Gln) amidotransferase subunit A: gatA (X809_37130); aspartyl-tRNA(Asn)/glutamyl-tRNA(Gln) amidotransferase subunit B: X809_37125; aspartyl-tRNA(Asn)/glutamyl-tRNA(Gln) amidotransferase subunit C: X809_37135.
* L-Cysteine => L-Cysteinyl-tRNA(Cys). ATP + L-Cysteine + tRNA(Cys) <=> AMP + Diphosphate + L-Cysteinyl-tRNA(Cys) (R03650, EC 6.1.1.16). Catalysed by cysteinyl-tRNA synthetase: X809_39020.
* L-Glutamate => L-Glutamyl-tRNA(Gln). ATP + L-Glutamate + tRNA(Gln) <=> AMP + Diphosphate + L-Glutamyl-tRNA(Gln) (R03651, EC 6.1.1.24). Catalysed by nondiscriminating glutamyl-tRNA synthetase: X809_39030.
* L-Glutamine => Glutaminyl-tRNA. ATP + L-Glutamine + tRNA(Gln) <=> AMP + Diphosphate + Glutaminyl-tRNA (R03652, EC 6.1.1.18). Catalysed by glutaminyl-tRNA synthetase: X809_39985.
* Glutaminyl-tRNA => L-Glutamyl-tRNA(Gln). Glutaminyl-tRNA + L-Glutamate + Orthophosphate + ADP <=> L-Glutamyl-tRNA(Gln) + L-Glutamine + ATP + H2O (R03905, EC 6.3.5.7). Catalysed by aspartyl-tRNA(Asn)/glutamyl-tRNA(Gln) amidotransferase subunit A: gatA; aspartyl-tRNA(Asn)/glutamyl-tRNA(Gln) amidotransferase subunit B: X809_37125; aspartyl-tRNA(Asn)/glutamyl-tRNA(Gln) amidotransferase subunit C: X809_37135.
* Glycine => Glycyl-tRNA(Gly). ATP + Glycine + tRNA(Gly) <=> AMP + Diphosphate + Glycyl-tRNA(Gly) (R03654, EC 6.1.1.14). Catalysed by glycyl-tRNA synthetase alpha chain: X809_32875; glycyl-tRNA synthetase beta chain: X809_32870.
* L-Histidine => L-Histidyl-tRNA(His). ATP + L-Histidine + tRNA(His) <=> AMP + Diphosphate + L-Histidyl-tRNA(His) (R03655, EC 6.1.1.21). Catalysed by histidyl-tRNA synthetase: X809_35195.
* L-Isoleucine => L-Isoleucyl-tRNA(Ile). ATP + L-Isoleucine + tRNA(Ile) <=> AMP + Diphosphate + L-Isoleucyl-tRNA(Ile) (R03656, EC 6.1.1.5). Catalysed by isoleucyl-tRNA synthetase: X809_32605.
* L-Leucine => L-Leucyl-tRNA. ATP + L-Leucine + tRNA(Leu) <=> AMP + Diphosphate + L-Leucyl-tRNA (R03657, EC 6.1.1.4). Catalysed by leucyl-tRNA synthetase: X809_33150.
* L-Lysine => L-Lysyl-tRNA. ATP + L-Lysine + tRNA(Lys) <=> AMP + Diphosphate + L-Lysyl-tRNA (R03658, EC 6.1.1.6). Catalysed by lysyl-tRNA synthetase, class II: X809_00380.
* L-Methionine => L-Methionyl-tRNA. ATP + L-Methionine + tRNA(Met) <=> AMP + Diphosphate + L-Methionyl-tRNA (R03659, EC 6.1.1.10). Catalysed by methionyl-tRNA synthetase: X809_16420.
* L-Methionyl-tRNA + 10-Formyltetrahydrofolate <=> Tetrahydrofolate + N-Formylmethionyl-tRNA (R03940, EC 2.1.2.9). Catalysed by methionyl-tRNA formyltransferase: X809_24445, X809_31820.
* L-Phenylalanine => L-Phenylalanyl-tRNA(Phe). ATP + L-Phenylalanine + tRNA(Phe) <=> AMP + Diphosphate + L-Phenylalanyl-tRNA(Phe) (R03660, EC 6.1.1.20). Catalysed by phenylalanyl-tRNA synthetase alpha chain: pheS (X809_07795); phenylalanyl-tRNA synthetase beta chain: X809_07800.
* L-Proline => L-Prolyl-tRNA(Pro). ATP + L-Proline + tRNA(Pro) <=> AMP + Diphosphate + L-Prolyl-tRNA(Pro) (R03661, EC 6.1.1.15). Catalysed by prolyl-tRNA synthetase: X809_10400, X809_11950.
* L-Serine => L-Seryl-tRNA(Ser). ATP + L-Serine + tRNA(Ser) <=> AMP + Diphosphate + L-Seryl-tRNA(Ser) (R03662, EC 6.1.1.11). Catalysed by seryl-tRNA synthetase: X809_41110.
* L-Threonine => L-Threonyl-tRNA(Thr). ATP + L-Threonine + tRNA(Thr) <=> AMP + Diphosphate + L-Threonyl-tRNA(Thr) (R03663, EC 6.1.1.3). Catalysed by threonyl-tRNA synthetase: X809_02490.
* L-Tryptophan => L-Tryptophanyl-tRNA(Trp). ATP + L-Tryptophan + tRNA(Trp) <=> AMP + Diphosphate + L-Tryptophanyl-tRNA(Trp) (R03664, EC 6.1.1.2). Catalysed by tryptophanyl-tRNA synthetase: X809_36755.
* L-Valine => L-Valyl-tRNA(Val). ATP + L-Valine + tRNA(Val) <=> AMP + Diphosphate + L-Valyl-tRNA(Val) (R03665, EC 6.1.1.9). Catalysed by valyl-tRNA synthetase: valS (X809_35500).
* L-Aspartate => L-Aspartyl-tRNA(Asp). tRNA(Asp) + L-Aspartate + ATP <=> L-Aspartyl-tRNA(Asp) + Diphosphate + AMP (R05577, EC 6.1.1.12). Catalysed by aspartyl-tRNA synthetase: X809_32305, X809_35190.
* L-Glutamate => L-Glutamyl-tRNA(Glu). tRNA(Glu) + L-Glutamate + ATP <=> L-Glutamyl-tRNA(Glu) + Diphosphate + AMP (R05578, EC 6.1.1.17, 6.1.1.24). Catalysed by glutamyl-tRNA synthetase: X809_10900; nondiscriminating glutamyl-tRNA synthetase: X809_39030.
* L-Serine => L-Seryl-tRNA(Sec). ATP + L-Serine + tRNA(Sec) <=> AMP + Diphosphate + L-Seryl-tRNA(Sec) (R08218, EC 6.1.1.11). Catalysed by seryl-tRNA synthetase: X809_41110.

Other genes on the map:
* X809_00420: tRNA-Ala [K14218]
* X809_27785: tRNA-Ala [K14218]
* X809_38405: tRNA-Ala [K14218]
* X809_00625: tRNA-Arg [K14219]
* X809_01620: tRNA-Arg [K14219]
* X809_27595: tRNA-Arg [K14219]
* X809_35315: tRNA-Arg [K14219]
* X809_35590: tRNA-Arg [K14219]
* X809_35840: tRNA-Arg [K14219]
* X809_38355: tRNA-Arg [K14219]
* X809_27715: tRNA-Asn [K14220]
* X809_35355: tRNA-Asn [K14220]
* X809_35360: tRNA-Asn [K14220]
* X809_37075: tRNA-Asn [K14220]
* X809_38395: tRNA-Asn [K14220]
* X809_00450: tRNA-Asp [K14221]
* X809_35330: tRNA-Asp [K14221]
* X809_37055: tRNA-Asp [K14221]
* X809_01615: tRNA-Cys [K14222]
* X809_37020: tRNA-Cys [K14222]
* X809_01595: tRNA-Gln [K14223]
* X809_37040: tRNA-Gln [K14223]
* X809_38375: tRNA-Gln [K14223]
* X809_27725: tRNA-Glu [K14224]
* X809_35345: tRNA-Glu [K14224]
* X809_38385: tRNA-Glu [K14224]
* X809_01610: tRNA-Gly [K14225]
* X809_01630: tRNA-Gly [K14225]
* X809_27590: tRNA-Gly [K14225]
* X809_27610: tRNA-Gly [K14225]
* X809_27765: tRNA-Gly [K14225]
* X809_35320: tRNA-Gly [K14225]
* X809_37025: tRNA-Gly [K14225]
* X809_38345: tRNA-Gly [K14225]
* X809_38360: tRNA-Gly [K14225]
* X809_01590: tRNA-His [K14226]
* X809_37045: tRNA-His [K14226]
* X809_00415: tRNA-Ile [K14227]
* X809_01570: tRNA-Ile [K14227]
* X809_38410: tRNA-Ile [K14227]
* X809_01605: tRNA-Leu [K14228]
* X809_27585: tRNA-Leu [K14228]
* X809_27600: tRNA-Leu [K14228]
* X809_27735: tRNA-Leu [K14228]
* X809_27740: tRNA-Leu [K14228]
* X809_27805: tRNA-Leu [K14228]
* X809_27825: tRNA-Leu [K14228]
* X809_32395: tRNA-Leu [K14228]
* X809_35310: tRNA-Leu [K14228]
* X809_37015: tRNA-Leu [K14228]
* X809_37030: tRNA-Leu [K14228]
* X809_38365: tRNA-Leu [K14228]
* X809_00465: tRNA-Lys [K14229]
* X809_01600: tRNA-Lys [K14229]
* X809_27580: tRNA-Lys [K14229]
* X809_27730: tRNA-Lys [K14229]
* X809_27790: tRNA-Lys [K14229]
* X809_35325: tRNA-Lys [K14229]
* X809_37035: tRNA-Lys [K14229]
* X809_38370: tRNA-Lys [K14229]
* X809_00435: tRNA-Met [K14230]
* X809_32545: tRNA-Met [K14230]
* X809_35335: tRNA-Met [K14230]
* X809_00455: tRNA-Phe [K14231]
* X809_01575: tRNA-Phe [K14231]
* X809_01625: tRNA-Pro [K14232]
* X809_27605: tRNA-Pro [K14232]
* X809_35305: tRNA-Pro [K14232]
* X809_38350: tRNA-Pro [K14232]
* X809_00430: tRNA-Ser [K14233]
* X809_27720: tRNA-Ser [K14233]
* X809_35350: tRNA-Ser [K14233]
* X809_37070: tRNA-Ser [K14233]
* X809_42100: tRNA-Ser [K14233]
* X809_00445: tRNA-Thr [K14234]
* X809_01580: tRNA-Thr [K14234]
* X809_02185: tRNA-Thr [K14234]
* X809_37060: tRNA-Thr [K14234]
* X809_38390: tRNA-Thr [K14234]
* X809_00460: tRNA-Tyr [K14236]
* X809_01585: tRNA-Tyr [K14236]
* X809_37050: tRNA-Tyr [K14236]
* X809_00440: tRNA-Val [K14237]
* X809_32105: tRNA-Val [K14237]
* X809_35340: tRNA-Val [K14237]
* X809_37065: tRNA-Val [K14237]
* X809_38380: tRNA-Val [K14237]
